# Pinene, camphor and geraniol degradation - Dyadobacter fermentans
KEGG pathway dfe00907
Organism: Dyadobacter fermentans (Prokaryotes > Bacteria > Bacteroidota > Dyadobacter)
Genes are placed on KEGG's reference pathway by orthology. The organism may not use every step.
Class: Metabolism > Metabolism of terpenoids and polyketides

Reactions:
  3-Hydroxy-3-(4-methylpent-3-en-1-yl)glutaryl-CoA => 7-Methyl-3-oxo-6-octenoyl-CoA. 3-Hydroxy-3-(4-methylpent-3-en-1-yl)glutaryl-CoA <=> 7-Methyl-3-oxo-6-octenoyl-CoA + Acetate (R08090, EC 4.1.3.4). Catalysed by hydroxymethylglutaryl-CoA lyase: Dfer_4398.
  7-Methyl-3-oxo-6-octenoyl-CoA => 5-Methylhex-4-enoyl-CoA. 7-Methyl-3-oxo-6-octenoyl-CoA + CoA <=> 5-Methylhex-4-enoyl-CoA + Acetyl-CoA (R08091, EC 2.3.1.16). Catalysed by acetyl-CoA acyltransferase: Dfer_3553.
  5-Methyl-3-oxo-4-hexenoyl-CoA => 3-Methylcrotonyl-CoA. 5-Methyl-3-oxo-4-hexenoyl-CoA + CoA <=> 3-Methylcrotonyl-CoA + Acetyl-CoA (R08095, EC 2.3.1.16). Catalysed by acetyl-CoA acyltransferase: Dfer_3553.
